Selenocompound metabolism in Corynebacterium pseudokroppenstedtii
Subsystem of 2804917.10 (emmamglass/ProbioticsAndWomensHealth), a genome-scale metabolic model of Corynebacterium pseudokroppenstedtii. It holds 6 reactions and 18 genes.
The model file names no subsystems; reactions are grouped by the subsystem or pathway that their identifiers have in BiGG, VMH, KEGG or MetaCyc, so a group may be only a fragment of its pathway.
The model names genes by KEGG entries, such as ndk:I601_1780. These are probably homologs, not this organism's own genes.

1. ATP:selenate adenylyltransferase, EC 2.7.7.4
   Selenate + ATP <=> Adenylylselenate + PPi  (cytosol)
   Genes: ndk:I601_1780 or alus:STSP2_00020 or pcay:FRD00_13355 or azz:DEW08_13305 or bbt:BBta_6984 or ckp:ckrop_1690 or ckp:ckrop_1691 or xau:Xaut_1400 or star:G3545_22785

2. Hydrogen selenide:NADP+ oxidoreductase, EC 1.8.1.-, 1.8.1.9
   Selenite + 3 NADPH + 4 H+ <=> Selenide + 3 H2O + 3 NADP  (cytosol)
   Genes: ckp:ckrop_2108 or req:REQ_25220 or psim:KR76_26690 or nad:NCTC11293_04798 or tmar:MARIT_0467

3. methaneselenol:NADP+ oxidoreductase, EC 1.8.1.9
   Methylselenic acid + 2 NADPH + 3 H+ <=> Methaneselenol + 2 H2O + 2 NADP  (cytosol)
   Genes: ckp:ckrop_2108 or req:REQ_25220 or psim:KR76_26690 or nad:NCTC11293_04798 or tmar:MARIT_0467

4. O-phosphorylhomoserine phosphate-lyase (adding selenocysteine), EC 2.5.1.48
   Selenocysteine + O-Phosphorylhomoserine <=> Phosphate + Selenocystathionine  (cytosol)
   Genes: ckp:ckrop_0829

5. Selenocystathionine L-homocysteine-lyase (deaminating), EC 4.4.1.8
   Selenocystathionine + H2O <=> NH3 + Pyruvate + Selenohomocysteine  (cytosol)
   Genes: ckp:ckrop_1333

6. 5-methyltetrahydropteroyltri-L-glutamate:L-selenohomocysteine Se-methyltransferase, EC 2.1.1.13, 2.1.1.14
   Selenohomocysteine + 5-Methyltetrahydropteroyltri-L-glutamate <=> Selenomethionine + Tetrahydropteroyltri-L-glutamate  (cytosol)
   Genes: ckp:ckrop_1726 or ckp:ckrop_0919

Genes: ckp:ckrop_1726, ckp:ckrop_0919, ndk:I601_1780, alus:STSP2_00020, pcay:FRD00_13355, azz:DEW08_13305, bbt:BBta_6984, ckp:ckrop_1690, ckp:ckrop_1691, xau:Xaut_1400, star:G3545_22785, ckp:ckrop_1333, ckp:ckrop_2108, req:REQ_25220, psim:KR76_26690, nad:NCTC11293_04798, tmar:MARIT_0467, ckp:ckrop_0829